NAD(+) biosynthesis in Seriola lalandi dorsalis

Class: Cofactor biosynthesis. Proteins placed by automatic annotation (unreviewed entries).

Sub-pathway: nicotinamide D-ribonucleotide from 5-phospho-alpha-D-ribose 1-diphosphate and nicotinamide
Step 1 of 1: nicotinamide phosphoribosyltransferase (EC 2.4.2.12). Genes: ENSSLDG00000011906.1 (A0A3B4XB29), ENSSLDG00000017805.1 (A0A3B4YIQ9)
  beta-nicotinamide D-ribonucleotide + diphosphate = 5-phospho-alpha-D-ribose 1-diphosphate + nicotinamide + H(+) [RHEA:16149]

Sub-pathway: nicotinate D-ribonucleotide from nicotinate
Step 1 of 1: nicotinate phosphoribosyltransferase (EC 6.3.4.21). Genes: ENSSLDG00000015903.1 (A0A3B4XUG5)
  5-phospho-alpha-D-ribose 1-diphosphate + nicotinate + ATP + H2O = nicotinate beta-D-ribonucleotide + ADP + phosphate + diphosphate [RHEA:36163]

Sub-pathway: quinolinate from L-kynurenine
Step 1 of 3: kynurenine 3-monooxygenase (EC 1.14.13.9). Genes: KMO (A0A3B4YGY5)
  L-kynurenine + NADPH + O2 + H(+) = 3-hydroxy-L-kynurenine + NADP(+) + H2O [RHEA:20545]
Step 2 of 3: kynureninase (EC 3.7.1.3). Genes: KYNU (A0A3B4XBT2)
  3-hydroxy-L-kynurenine + H2O = 3-hydroxyanthranilate + L-alanine + H(+) [RHEA:25143]
  L-kynurenine + H2O = anthranilate + L-alanine + H(+) [RHEA:16813]
Step 3 of 3: 3-hydroxyanthranilate 3,4-dioxygenase (EC 1.13.11.6). Genes: HAAO (A0A3B4WB62)
  3-hydroxyanthranilate + O2 = (2Z,4Z)-2-amino-3-carboxymuconate 6-semialdehyde [RHEA:17953]

Sub-pathway: nicotinate D-ribonucleotide from quinolinate
Step 1 of 1: nicotinate-nucleotide diphosphorylase (carboxylating) (EC 2.4.2.19). Genes: ENSSLDG00000005532.1 (A0A3B4X297)
  nicotinate beta-D-ribonucleotide + CO2 + diphosphate = quinolinate + 5-phospho-alpha-D-ribose 1-diphosphate + 2 H(+) [RHEA:12733]

Sub-pathway: deamido-NAD(+) from nicotinate D-ribonucleotide
Step 1 of 1: nicotinate-nucleotide adenylyltransferase (EC 2.7.7.18); nicotinamide-nucleotide adenylyltransferase (EC 2.7.7.1). Genes: ENSSLDG00000000882.1 (A0A3B4WAB5), ENSSLDG00000003771.1 (A0A3B4WJR1), ENSSLDG00000020535.1 (A0A3B4YAA2)
  nicotinate beta-D-ribonucleotide + ATP + H(+) = deamido-NAD(+) + diphosphate [RHEA:22860]
  beta-nicotinamide D-ribonucleotide + ATP + H(+) = diphosphate + NAD(+) [RHEA:21360]

Sub-pathway: NAD(+) from deamido-NAD(+) (L-Gln route)
Step 1 of 1: NAD(+) synthase (glutamine-hydrolyzing) (EC 6.3.5.1). Genes: ENSSLDG00000015331.1 (A0A3B4XN94)
  deamido-NAD(+) + L-glutamine + ATP + H2O = L-glutamate + AMP + diphosphate + NAD(+) + H(+) [RHEA:24384]
